Polypeptide chain elongation in Hydrogenophaga crocea

Class: Protein biosynthesis. Proteins placed by automatic annotation (unreviewed entries).

Other members. Genes: efp (G9Q37_09715, A0A6G8IH01)
